# D-Amino acid metabolism - Geoalkalibacter halelectricus
KEGG pathway ghc00470
Organism: Geoalkalibacter halelectricus (Prokaryotes > Bacteria > Thermodesulfobacteriota > Geoalkalibacter)
Genes are placed on KEGG's reference pathway by orthology. The organism may not use every step.
Class: Metabolism > Metabolism of other amino acids

Reactions:
L-Alanine <=> D-Alanine (R00401, EC 5.1.1.1). Catalysed by alanine racemase: alr (L9S41_00545).
D-Alanine => D-Alanyl-D-alanine. ATP + 2 D-Alanine <=> ADP + Orthophosphate + D-Alanyl-D-alanine (R01150, EC 6.3.2.4). Catalysed by D-alanine-D-alanine ligase: L9S41_00345, L9S41_01655, L9S41_01660.
D-Glutamine => D-Glutamate. D-Glutamine + H2O <=> D-Glutamate + Ammonia (R01579, EC 3.5.1.2). Catalysed by glutaminase: L9S41_00015; phosphoribosylformylglycinamidine synthase subunit PurQ / glutaminase: L9S41_04195.
D-Glutamate => UDP-N-acetylmuramoyl-L-alanyl-D-glutamate. ATP + UDP-N-acetylmuramoyl-L-alanine + D-Glutamate <=> ADP + Orthophosphate + UDP-N-acetylmuramoyl-L-alanyl-D-glutamate (R02783, EC 6.3.2.9). Catalysed by UDP-N-acetylmuramoylalanine--D-glutamate ligase: murD (L9S41_00365).
L-Glutamate <=> D-Glutamate (R00260, EC 5.1.1.3). Catalysed by glutamate racemase: murI (L9S41_05000).
LL-2,6-Diaminoheptanedioate <=> meso-2,6-Diaminoheptanedioate (R02735, EC 5.1.1.7). Catalysed by diaminopimelate epimerase: dapF (L9S41_09430).
meso-2,6-Diaminoheptanedioate => L-Lysine. meso-2,6-Diaminoheptanedioate <=> L-Lysine + CO2 (R00451, EC 4.1.1.20). Catalysed by diaminopimelate decarboxylase: lysA (L9S41_05125).
